Inositol phosphate metabolism in Lachancea thermotolerans (part 1 of 2)
Subsystem of ecModel_batch_curated (Yeast-Species-GEMs, ec_Lachancea_thermotolerans_GEM), a genome-scale metabolic model of Lachancea thermotolerans. It holds 192 reactions and 19 genes.

1. phosphatidylinositol 4-kinase (1-16:0, 2-16:1), vacuolar membrane, EC 2.7.1.67
   1-phosphatidyl-1D-myo-inositol (1-16:0, 2-16:1) + ATP → H+ + ADP + 1-phosphatidyl-1D-myo-inositol 4-phosphate (1-16:0, 2-16:1)  (vacuolar membrane)
   Genes: LSB6 [C5DG90_LACTC]

2. phosphatidylinositol 4-kinase (1-16:1, 2-16:1), vacuolar membrane, EC 2.7.1.67
   ATP + 1-phosphatidyl-1D-myo-inositol (1-16:1, 2-16:1) → H+ + ADP + 1-phosphatidyl-1D-myo-inositol 4-phosphate (1-16:1, 2-16:1)  (vacuolar membrane)
   Genes: LSB6 [C5DG90_LACTC]

3. phosphatidylinositol 4-kinase (1-18:0, 2-16:1), vacuolar membrane, EC 2.7.1.67
   ATP + 1-phosphatidyl-1D-myo-inositol (1-18:0, 2-16:1) → H+ + ADP + 1-phosphatidyl-1D-myo-inositol 4-phosphate (1-18:0, 2-16:1)  (vacuolar membrane)
   Genes: LSB6 [C5DG90_LACTC]

4. phosphatidylinositol 4-kinase (1-18:1, 2-16:1), vacuolar membrane, EC 2.7.1.67
   ATP + 1-phosphatidyl-1D-myo-inositol (1-18:1, 2-16:1) → H+ + ADP + 1-phosphatidyl-1D-myo-inositol 4-phosphate (1-18:1, 2-16:1)  (vacuolar membrane)
   Genes: LSB6 [C5DG90_LACTC]

5. phosphatidylinositol 4-kinase (1-16:0, 2-18:1), vacuolar membrane, EC 2.7.1.67
   ATP + 1-phosphatidyl-1D-myo-inositol (1-16:0, 2-18:1) → H+ + ADP + 1-phosphatidyl-1D-myo-inositol 4-phosphate (1-16:0, 2-18:1)  (vacuolar membrane)
   Genes: LSB6 [C5DG90_LACTC]

6. phosphatidylinositol 4-kinase (1-16:1, 2-18:1), vacuolar membrane, EC 2.7.1.67
   ATP + 1-phosphatidyl-1D-myo-inositol (1-16:1, 2-18:1) → H+ + ADP + 1-phosphatidyl-1D-myo-inositol 4-phosphate (1-16:1, 2-18:1)  (vacuolar membrane)
   Genes: LSB6 [C5DG90_LACTC]

7. phosphatidylinositol 4-kinase (1-18:0, 2-18:1), vacuolar membrane, EC 2.7.1.67
   ATP + 1-phosphatidyl-1D-myo-inositol (1-18:0, 2-18:1) → H+ + ADP + 1-phosphatidyl-1D-myo-inositol 4-phosphate (1-18:0, 2-18:1)  (vacuolar membrane)
   Genes: LSB6 [C5DG90_LACTC]

8. phosphatidylinositol 4-kinase (1-18:1, 2-18:1), vacuolar membrane, EC 2.7.1.67
   ATP + 1-phosphatidyl-1D-myo-inositol (1-18:1, 2-18:1) → H+ + ADP + 1-phosphatidyl-1D-myo-inositol 4-phosphate (1-18:1, 2-18:1)  (vacuolar membrane)
   Genes: LSB6 [C5DG90_LACTC]

9. phosphatidylinositol 4-kinase (1-16:0, 2-16:1), nucleus, EC 2.7.1.67
   ATP + 1-phosphatidyl-1D-myo-inositol (1-16:0, 2-16:1) → ADP + H+ + 1-phosphatidyl-1D-myo-inositol 4-phosphate (1-16:0, 2-16:1)  (nucleus)
   Genes: PIK1 [C5DK79_LACTC]

10. PI 4-P 5-kinase (1-16:0, 2-16:1), nucleus, EC 2.7.1.68
   ATP + 1-phosphatidyl-1D-myo-inositol 4-phosphate (1-16:0, 2-16:1) → ADP + H+ + 1-phosphatidyl-1D-myo-inositol 4,5-bisphosphate (1-16:0, 2-16:1)  (nucleus)
   Genes: MSS4 [C5DKW2_LACTC]

11. PI 4,5-P2 phospholipase C (1-16:0, 2-16:1), nucleus (No1)
   H2O [nucleus] + 1-phosphatidyl-1D-myo-inositol 4,5-bisphosphate (1-16:0, 2-16:1) [nucleus] + 3.2023e-07 prot_C5DES3 [cytoplasm] → 1D-myo-inositol 1,4,5-trisphosphate [nucleus] + H+ [nucleus] + diglyceride (1-16:0, 2-16:1) [nucleus]
   Genes: PLC1 [C5DES3_LACTC]

12. inositol-1,4,5-triphosphate 6-kinase, nucleus (No1)
   1D-myo-inositol 1,4,5-trisphosphate [nucleus] + ATP [nucleus] + H+ [nucleus] + 7.8468e-07 prot_C5DL11 [cytoplasm] → 1D-myo-inositol 1,4,5,6-tetrakisphosphate [nucleus] + ADP [nucleus]
   Genes: ARG82 [C5DL11_LACTC]

13. inositol-1,4,5,6- tetrakisphosphate 3-kinase, nucleus (No1)
   1D-myo-inositol 1,4,5,6-tetrakisphosphate [nucleus] + ATP [nucleus] + H+ [nucleus] + 7.8468e-07 prot_C5DL11 [cytoplasm] → ADP [nucleus] + myo-inositol 1,3,4,5,6-pentakisphosphate [nucleus]
   Genes: ARG82 [C5DL11_LACTC]

14. inositol-1,3,4,5,6-pentakisphosphate 2-kinase (No1)
   ATP [nucleus] + H+ [nucleus] + myo-inositol 1,3,4,5,6-pentakisphosphate [nucleus] + 0.00037844 prot_C5E3L8 [cytoplasm] → ADP [nucleus] + myo-inositol hexakisphosphate [nucleus]
   Genes: IPK1 [C5E3L8_LACTC]

15. inositol-1,4,5-trisphosphate 3-kinase, nucleus (No1)
   1D-myo-inositol 1,4,5-trisphosphate [nucleus] + ATP [nucleus] + H+ [nucleus] + 7.8468e-07 prot_C5DL11 [cytoplasm] → 1D-myo-inositol 1,3,4,5-tetrakisphosphate [nucleus] + ADP [nucleus]
   Genes: ARG82 [C5DL11_LACTC]

16. inositol-1,3,4,5-triphosphate 6-kinase, nucleus (No1)
   1D-myo-inositol 1,3,4,5-tetrakisphosphate [nucleus] + ATP [nucleus] + H+ [nucleus] + 7.8468e-07 prot_C5DL11 [cytoplasm] → ADP [nucleus] + myo-inositol 1,3,4,5,6-pentakisphosphate [nucleus]
   Genes: ARG82 [C5DL11_LACTC]

17. phosphatidylinositol 4-kinase (1-16:1, 2-16:1), nucleus, EC 2.7.1.67
   ATP + 1-phosphatidyl-1D-myo-inositol (1-16:1, 2-16:1) → ADP + H+ + 1-phosphatidyl-1D-myo-inositol 4-phosphate (1-16:1, 2-16:1)  (nucleus)
   Genes: PIK1 [C5DK79_LACTC]

18. PI 4-P 5-kinase (1-16:1, 2-16:1), nucleus, EC 2.7.1.68
   ATP + 1-phosphatidyl-1D-myo-inositol 4-phosphate (1-16:1, 2-16:1) → ADP + H+ + 1-phosphatidyl-1D-myo-inositol 4,5-bisphosphate (1-16:1, 2-16:1)  (nucleus)
   Genes: MSS4 [C5DKW2_LACTC]

19. PI 4,5-P2 phospholipase C (1-16:1, 2-16:1), nucleus (No1)
   H2O [nucleus] + 1-phosphatidyl-1D-myo-inositol 4,5-bisphosphate (1-16:1, 2-16:1) [nucleus] + 3.2023e-07 prot_C5DES3 [cytoplasm] → 1D-myo-inositol 1,4,5-trisphosphate [nucleus] + H+ [nucleus] + diglyceride (1-16:1, 2-16:1) [nucleus]
   Genes: PLC1 [C5DES3_LACTC]

20. phosphatidylinositol 4-kinase (1-18:0, 2-16:1), nucleus, EC 2.7.1.67
   ATP + 1-phosphatidyl-1D-myo-inositol (1-18:0, 2-16:1) → ADP + H+ + 1-phosphatidyl-1D-myo-inositol 4-phosphate (1-18:0, 2-16:1)  (nucleus)
   Genes: PIK1 [C5DK79_LACTC]

21. PI 4-P 5-kinase (1-18:0, 2-16:1), nucleus, EC 2.7.1.68
   ATP + 1-phosphatidyl-1D-myo-inositol 4-phosphate (1-18:0, 2-16:1) → ADP + H+ + 1-phosphatidyl-1D-myo-inositol 4,5-bisphosphate (1-18:0, 2-16:1)  (nucleus)
   Genes: MSS4 [C5DKW2_LACTC]

22. PI 4,5-P2 phospholipase C (1-18:0, 2-16:1), nucleus (No1)
   H2O [nucleus] + 1-phosphatidyl-1D-myo-inositol 4,5-bisphosphate (1-18:0, 2-16:1) [nucleus] + 3.2023e-07 prot_C5DES3 [cytoplasm] → 1D-myo-inositol 1,4,5-trisphosphate [nucleus] + H+ [nucleus] + diglyceride (1-18:0, 2-16:1) [nucleus]
   Genes: PLC1 [C5DES3_LACTC]

23. phosphatidylinositol 4-kinase (1-18:1, 2-16:1), nucleus, EC 2.7.1.67
   ATP + 1-phosphatidyl-1D-myo-inositol (1-18:1, 2-16:1) → ADP + H+ + 1-phosphatidyl-1D-myo-inositol 4-phosphate (1-18:1, 2-16:1)  (nucleus)
   Genes: PIK1 [C5DK79_LACTC]

24. PI 4-P 5-kinase (1-18:1, 2-16:1), nucleus, EC 2.7.1.68
   ATP + 1-phosphatidyl-1D-myo-inositol 4-phosphate (1-18:1, 2-16:1) → ADP + H+ + 1-phosphatidyl-1D-myo-inositol 4,5-bisphosphate (1-18:1, 2-16:1)  (nucleus)
   Genes: MSS4 [C5DKW2_LACTC]

25. PI 4,5-P2 phospholipase C (1-18:1, 2-16:1), nucleus (No1)
   H2O [nucleus] + 1-phosphatidyl-1D-myo-inositol 4,5-bisphosphate (1-18:1, 2-16:1) [nucleus] + 3.2023e-07 prot_C5DES3 [cytoplasm] → 1D-myo-inositol 1,4,5-trisphosphate [nucleus] + H+ [nucleus] + diglyceride (1-18:1, 2-16:1) [nucleus]
   Genes: PLC1 [C5DES3_LACTC]

26. phosphatidylinositol 4-kinase (1-16:0, 2-18:1), nucleus, EC 2.7.1.67
   ATP + 1-phosphatidyl-1D-myo-inositol (1-16:0, 2-18:1) → ADP + H+ + 1-phosphatidyl-1D-myo-inositol 4-phosphate (1-16:0, 2-18:1)  (nucleus)
   Genes: PIK1 [C5DK79_LACTC]

27. PI 4-P 5-kinase (1-16:0, 2-18:1), nucleus, EC 2.7.1.68
   ATP + 1-phosphatidyl-1D-myo-inositol 4-phosphate (1-16:0, 2-18:1) → ADP + H+ + 1-phosphatidyl-1D-myo-inositol 4,5-bisphosphate (1-16:0, 2-18:1)  (nucleus)
   Genes: MSS4 [C5DKW2_LACTC]

28. PI 4,5-P2 phospholipase C (1-16:0, 2-18:1), nucleus (No1)
   H2O [nucleus] + 1-phosphatidyl-1D-myo-inositol 4,5-bisphosphate (1-16:0, 2-18:1) [nucleus] + 3.2023e-07 prot_C5DES3 [cytoplasm] → 1D-myo-inositol 1,4,5-trisphosphate [nucleus] + H+ [nucleus] + diglyceride (1-16:0, 2-18:1) [nucleus]
   Genes: PLC1 [C5DES3_LACTC]

29. phosphatidylinositol 4-kinase (1-16:1, 2-18:1), nucleus, EC 2.7.1.67
   ATP + 1-phosphatidyl-1D-myo-inositol (1-16:1, 2-18:1) → ADP + H+ + 1-phosphatidyl-1D-myo-inositol 4-phosphate (1-16:1, 2-18:1)  (nucleus)
   Genes: PIK1 [C5DK79_LACTC]

30. PI 4-P 5-kinase (1-16:1, 2-18:1), nucleus, EC 2.7.1.68
   ATP + 1-phosphatidyl-1D-myo-inositol 4-phosphate (1-16:1, 2-18:1) → ADP + H+ + 1-phosphatidyl-1D-myo-inositol 4,5-bisphosphate (1-16:1, 2-18:1)  (nucleus)
   Genes: MSS4 [C5DKW2_LACTC]

31. PI 4,5-P2 phospholipase C (1-16:1, 2-18:1), nucleus (No1)
   H2O [nucleus] + 1-phosphatidyl-1D-myo-inositol 4,5-bisphosphate (1-16:1, 2-18:1) [nucleus] + 3.2023e-07 prot_C5DES3 [cytoplasm] → 1D-myo-inositol 1,4,5-trisphosphate [nucleus] + H+ [nucleus] + diglyceride (1-16:1, 2-18:1) [nucleus]
   Genes: PLC1 [C5DES3_LACTC]

32. phosphatidylinositol 4-kinase (1-18:0, 2-18:1), nucleus, EC 2.7.1.67
   ATP + 1-phosphatidyl-1D-myo-inositol (1-18:0, 2-18:1) → ADP + H+ + 1-phosphatidyl-1D-myo-inositol 4-phosphate (1-18:0, 2-18:1)  (nucleus)
   Genes: PIK1 [C5DK79_LACTC]

33. PI 4-P 5-kinase (1-18:0, 2-18:1), nucleus, EC 2.7.1.68
   ATP + 1-phosphatidyl-1D-myo-inositol 4-phosphate (1-18:0, 2-18:1) → ADP + H+ + 1-phosphatidyl-1D-myo-inositol 4,5-bisphosphate (1-18:0, 2-18:1)  (nucleus)
   Genes: MSS4 [C5DKW2_LACTC]

34. PI 4,5-P2 phospholipase C (1-18:0, 2-18:1), nucleus (No1)
   H2O [nucleus] + 1-phosphatidyl-1D-myo-inositol 4,5-bisphosphate (1-18:0, 2-18:1) [nucleus] + 3.2023e-07 prot_C5DES3 [cytoplasm] → 1D-myo-inositol 1,4,5-trisphosphate [nucleus] + H+ [nucleus] + diglyceride (1-18:0, 2-18:1) [nucleus]
   Genes: PLC1 [C5DES3_LACTC]

35. phosphatidylinositol 4-kinase (1-18:1, 2-18:1), nucleus, EC 2.7.1.67
   ATP + 1-phosphatidyl-1D-myo-inositol (1-18:1, 2-18:1) → ADP + H+ + 1-phosphatidyl-1D-myo-inositol 4-phosphate (1-18:1, 2-18:1)  (nucleus)
   Genes: PIK1 [C5DK79_LACTC]

36. PI 4-P 5-kinase (1-18:1, 2-18:1), nucleus, EC 2.7.1.68
   ATP + 1-phosphatidyl-1D-myo-inositol 4-phosphate (1-18:1, 2-18:1) → ADP + H+ + 1-phosphatidyl-1D-myo-inositol 4,5-bisphosphate (1-18:1, 2-18:1)  (nucleus)
   Genes: MSS4 [C5DKW2_LACTC]

37. PI 4,5-P2 phospholipase C (1-18:1, 2-18:1), nucleus (No1)
   H2O [nucleus] + 1-phosphatidyl-1D-myo-inositol 4,5-bisphosphate (1-18:1, 2-18:1) [nucleus] + 3.2023e-07 prot_C5DES3 [cytoplasm] → 1D-myo-inositol 1,4,5-trisphosphate [nucleus] + H+ [nucleus] + diglyceride (1-18:1, 2-18:1) [nucleus]
   Genes: PLC1 [C5DES3_LACTC]

38. PI 3-P phosphatase (1-16:0, 2-16:1), ER membrane, EC 3.1.3.-
   H2O + 1-phosphatidyl-1D-myo-inositol 3-phosphate (1-16:0, 2-16:1) → phosphate + 1-phosphatidyl-1D-myo-inositol (1-16:0, 2-16:1)  (endoplasmic reticulum membrane)
   Genes: SAC1 [C5DC84_LACTC]

39. PI 3-P phosphatase (1-16:1, 2-16:1), ER membrane, EC 3.1.3.-
   H2O + 1-phosphatidyl-1D-myo-inositol 3-phosphate (1-16:1, 2-16:1) → phosphate + 1-phosphatidyl-1D-myo-inositol (1-16:1, 2-16:1)  (endoplasmic reticulum membrane)
   Genes: SAC1 [C5DC84_LACTC]

40. PI 3-P phosphatase (1-18:0, 2-16:1), ER membrane, EC 3.1.3.-
   H2O + 1-phosphatidyl-1D-myo-inositol 3-phosphate (1-18:0, 2-16:1) → phosphate + 1-phosphatidyl-1D-myo-inositol (1-18:0, 2-16:1)  (endoplasmic reticulum membrane)
   Genes: SAC1 [C5DC84_LACTC]

41. PI 3-P phosphatase (1-18:1, 2-16:1), ER membrane, EC 3.1.3.-
   H2O + 1-phosphatidyl-1D-myo-inositol 3-phosphate (1-18:1, 2-16:1) → phosphate + 1-phosphatidyl-1D-myo-inositol (1-18:1, 2-16:1)  (endoplasmic reticulum membrane)
   Genes: SAC1 [C5DC84_LACTC]

42. PI 3-P phosphatase (1-16:0, 2-18:1), ER membrane, EC 3.1.3.-
   H2O + 1-phosphatidyl-1D-myo-inositol 3-phosphate (1-16:0, 2-18:1) → phosphate + 1-phosphatidyl-1D-myo-inositol (1-16:0, 2-18:1)  (endoplasmic reticulum membrane)
   Genes: SAC1 [C5DC84_LACTC]

43. PI 3-P phosphatase (1-16:1, 2-18:1), ER membrane, EC 3.1.3.-
   H2O + 1-phosphatidyl-1D-myo-inositol 3-phosphate (1-16:1, 2-18:1) → phosphate + 1-phosphatidyl-1D-myo-inositol (1-16:1, 2-18:1)  (endoplasmic reticulum membrane)
   Genes: SAC1 [C5DC84_LACTC]

44. PI 3-P phosphatase (1-18:0, 2-18:1), ER membrane, EC 3.1.3.-
   H2O + 1-phosphatidyl-1D-myo-inositol 3-phosphate (1-18:0, 2-18:1) → phosphate + 1-phosphatidyl-1D-myo-inositol (1-18:0, 2-18:1)  (endoplasmic reticulum membrane)
   Genes: SAC1 [C5DC84_LACTC]

45. PI 3-P phosphatase (1-18:1, 2-18:1), ER membrane, EC 3.1.3.-
   H2O + 1-phosphatidyl-1D-myo-inositol 3-phosphate (1-18:1, 2-18:1) → phosphate + 1-phosphatidyl-1D-myo-inositol (1-18:1, 2-18:1)  (endoplasmic reticulum membrane)
   Genes: SAC1 [C5DC84_LACTC]

46. PI 3-P phosphatase (1-16:0, 2-16:1), Golgi membrane, EC 3.1.3.-
   H2O + 1-phosphatidyl-1D-myo-inositol 3-phosphate (1-16:0, 2-16:1) → phosphate + 1-phosphatidyl-1D-myo-inositol (1-16:0, 2-16:1)  (Golgi membrane)
   Genes: SAC1 [C5DC84_LACTC]

47. phosphatidylinositol 4-kinase (1-16:0, 2-16:1), Golgi membrane, EC 2.7.1.67
   1-phosphatidyl-1D-myo-inositol (1-16:0, 2-16:1) + ATP → H+ + ADP + 1-phosphatidyl-1D-myo-inositol 4-phosphate (1-16:0, 2-16:1)  (Golgi membrane)
   Genes: FRQ1 [C5DJE6_LACTC] and PIK1 [C5DK79_LACTC]

48. PI 4-P phosphatase (1-16:0, 2-16:1), Golgi membrane, EC 3.1.3.-
   H2O + 1-phosphatidyl-1D-myo-inositol 4-phosphate (1-16:0, 2-16:1) → phosphate + 1-phosphatidyl-1D-myo-inositol (1-16:0, 2-16:1)  (Golgi membrane)
   Genes: SAC1 [C5DC84_LACTC]

49. PI 3-P phosphatase (1-16:1, 2-16:1), Golgi membrane, EC 3.1.3.-
   H2O + 1-phosphatidyl-1D-myo-inositol 3-phosphate (1-16:1, 2-16:1) → phosphate + 1-phosphatidyl-1D-myo-inositol (1-16:1, 2-16:1)  (Golgi membrane)
   Genes: SAC1 [C5DC84_LACTC]

50. phosphatidylinositol 4-kinase (1-16:1, 2-16:1), Golgi membrane, EC 2.7.1.67
   ATP + 1-phosphatidyl-1D-myo-inositol (1-16:1, 2-16:1) → H+ + ADP + 1-phosphatidyl-1D-myo-inositol 4-phosphate (1-16:1, 2-16:1)  (Golgi membrane)
   Genes: FRQ1 [C5DJE6_LACTC] and PIK1 [C5DK79_LACTC]

51. PI 4-P phosphatase (1-16:1, 2-16:1), Golgi membrane, EC 3.1.3.-
   H2O + 1-phosphatidyl-1D-myo-inositol 4-phosphate (1-16:1, 2-16:1) → phosphate + 1-phosphatidyl-1D-myo-inositol (1-16:1, 2-16:1)  (Golgi membrane)
   Genes: SAC1 [C5DC84_LACTC]

52. PI 3-P phosphatase (1-18:0, 2-16:1), Golgi membrane, EC 3.1.3.-
   H2O + 1-phosphatidyl-1D-myo-inositol 3-phosphate (1-18:0, 2-16:1) → phosphate + 1-phosphatidyl-1D-myo-inositol (1-18:0, 2-16:1)  (Golgi membrane)
   Genes: SAC1 [C5DC84_LACTC]

53. phosphatidylinositol 4-kinase (1-18:0, 2-16:1), Golgi membrane, EC 2.7.1.67
   ATP + 1-phosphatidyl-1D-myo-inositol (1-18:0, 2-16:1) → H+ + ADP + 1-phosphatidyl-1D-myo-inositol 4-phosphate (1-18:0, 2-16:1)  (Golgi membrane)
   Genes: FRQ1 [C5DJE6_LACTC] and PIK1 [C5DK79_LACTC]

54. PI 4-P phosphatase (1-18:0, 2-16:1), Golgi membrane, EC 3.1.3.-
   H2O + 1-phosphatidyl-1D-myo-inositol 4-phosphate (1-18:0, 2-16:1) → phosphate + 1-phosphatidyl-1D-myo-inositol (1-18:0, 2-16:1)  (Golgi membrane)
   Genes: SAC1 [C5DC84_LACTC]

55. PI 3-P phosphatase (1-18:1, 2-16:1), Golgi membrane, EC 3.1.3.-
   H2O + 1-phosphatidyl-1D-myo-inositol 3-phosphate (1-18:1, 2-16:1) → phosphate + 1-phosphatidyl-1D-myo-inositol (1-18:1, 2-16:1)  (Golgi membrane)
   Genes: SAC1 [C5DC84_LACTC]

56. phosphatidylinositol 4-kinase (1-18:1, 2-16:1), Golgi membrane, EC 2.7.1.67
   ATP + 1-phosphatidyl-1D-myo-inositol (1-18:1, 2-16:1) → H+ + ADP + 1-phosphatidyl-1D-myo-inositol 4-phosphate (1-18:1, 2-16:1)  (Golgi membrane)
   Genes: FRQ1 [C5DJE6_LACTC] and PIK1 [C5DK79_LACTC]

57. PI 4-P phosphatase (1-18:1, 2-16:1), Golgi membrane, EC 3.1.3.-
   H2O + 1-phosphatidyl-1D-myo-inositol 4-phosphate (1-18:1, 2-16:1) → phosphate + 1-phosphatidyl-1D-myo-inositol (1-18:1, 2-16:1)  (Golgi membrane)
   Genes: SAC1 [C5DC84_LACTC]

58. PI 3-P phosphatase (1-16:0, 2-18:1), Golgi membrane, EC 3.1.3.-
   H2O + 1-phosphatidyl-1D-myo-inositol 3-phosphate (1-16:0, 2-18:1) → phosphate + 1-phosphatidyl-1D-myo-inositol (1-16:0, 2-18:1)  (Golgi membrane)
   Genes: SAC1 [C5DC84_LACTC]

59. phosphatidylinositol 4-kinase (1-16:0, 2-18:1), Golgi membrane, EC 2.7.1.67
   ATP + 1-phosphatidyl-1D-myo-inositol (1-16:0, 2-18:1) → H+ + ADP + 1-phosphatidyl-1D-myo-inositol 4-phosphate (1-16:0, 2-18:1)  (Golgi membrane)
   Genes: FRQ1 [C5DJE6_LACTC] and PIK1 [C5DK79_LACTC]

60. PI 4-P phosphatase (1-16:0, 2-18:1), Golgi membrane, EC 3.1.3.-
   H2O + 1-phosphatidyl-1D-myo-inositol 4-phosphate (1-16:0, 2-18:1) → phosphate + 1-phosphatidyl-1D-myo-inositol (1-16:0, 2-18:1)  (Golgi membrane)
   Genes: SAC1 [C5DC84_LACTC]

61. PI 3-P phosphatase (1-16:1, 2-18:1), Golgi membrane, EC 3.1.3.-
   H2O + 1-phosphatidyl-1D-myo-inositol 3-phosphate (1-16:1, 2-18:1) → phosphate + 1-phosphatidyl-1D-myo-inositol (1-16:1, 2-18:1)  (Golgi membrane)
   Genes: SAC1 [C5DC84_LACTC]

62. phosphatidylinositol 4-kinase (1-16:1, 2-18:1), Golgi membrane, EC 2.7.1.67
   ATP + 1-phosphatidyl-1D-myo-inositol (1-16:1, 2-18:1) → H+ + ADP + 1-phosphatidyl-1D-myo-inositol 4-phosphate (1-16:1, 2-18:1)  (Golgi membrane)
   Genes: FRQ1 [C5DJE6_LACTC] and PIK1 [C5DK79_LACTC]

63. PI 4-P phosphatase (1-16:1, 2-18:1), Golgi membrane, EC 3.1.3.-
   H2O + 1-phosphatidyl-1D-myo-inositol 4-phosphate (1-16:1, 2-18:1) → phosphate + 1-phosphatidyl-1D-myo-inositol (1-16:1, 2-18:1)  (Golgi membrane)
   Genes: SAC1 [C5DC84_LACTC]

64. PI 3-P phosphatase (1-18:0, 2-18:1), Golgi membrane, EC 3.1.3.-
   H2O + 1-phosphatidyl-1D-myo-inositol 3-phosphate (1-18:0, 2-18:1) → phosphate + 1-phosphatidyl-1D-myo-inositol (1-18:0, 2-18:1)  (Golgi membrane)
   Genes: SAC1 [C5DC84_LACTC]

65. phosphatidylinositol 4-kinase (1-18:0, 2-18:1), Golgi membrane, EC 2.7.1.67
   ATP + 1-phosphatidyl-1D-myo-inositol (1-18:0, 2-18:1) → H+ + ADP + 1-phosphatidyl-1D-myo-inositol 4-phosphate (1-18:0, 2-18:1)  (Golgi membrane)
   Genes: FRQ1 [C5DJE6_LACTC] and PIK1 [C5DK79_LACTC]

66. PI 4-P phosphatase (1-18:0, 2-18:1), Golgi membrane, EC 3.1.3.-
   H2O + 1-phosphatidyl-1D-myo-inositol 4-phosphate (1-18:0, 2-18:1) → phosphate + 1-phosphatidyl-1D-myo-inositol (1-18:0, 2-18:1)  (Golgi membrane)
   Genes: SAC1 [C5DC84_LACTC]

67. PI 3-P phosphatase (1-18:1, 2-18:1), Golgi membrane, EC 3.1.3.-
   H2O + 1-phosphatidyl-1D-myo-inositol 3-phosphate (1-18:1, 2-18:1) → phosphate + 1-phosphatidyl-1D-myo-inositol (1-18:1, 2-18:1)  (Golgi membrane)
   Genes: SAC1 [C5DC84_LACTC]

68. phosphatidylinositol 4-kinase (1-18:1, 2-18:1), Golgi membrane, EC 2.7.1.67
   ATP + 1-phosphatidyl-1D-myo-inositol (1-18:1, 2-18:1) → H+ + ADP + 1-phosphatidyl-1D-myo-inositol 4-phosphate (1-18:1, 2-18:1)  (Golgi membrane)
   Genes: FRQ1 [C5DJE6_LACTC] and PIK1 [C5DK79_LACTC]

69. PI 4-P phosphatase (1-18:1, 2-18:1), Golgi membrane, EC 3.1.3.-
   H2O + 1-phosphatidyl-1D-myo-inositol 4-phosphate (1-18:1, 2-18:1) → phosphate + 1-phosphatidyl-1D-myo-inositol (1-18:1, 2-18:1)  (Golgi membrane)
   Genes: SAC1 [C5DC84_LACTC]

70. PI 4-P phosphatase (1-16:0, 2-16:1), ER membrane, EC 3.1.3.-
   H2O + 1-phosphatidyl-1D-myo-inositol 4-phosphate (1-16:0, 2-16:1) → phosphate + 1-phosphatidyl-1D-myo-inositol (1-16:0, 2-16:1)  (endoplasmic reticulum membrane)
   Genes: SAC1 [C5DC84_LACTC]

71. PI 4-P phosphatase (1-16:1, 2-16:1), ER membrane, EC 3.1.3.-
   H2O + 1-phosphatidyl-1D-myo-inositol 4-phosphate (1-16:1, 2-16:1) → phosphate + 1-phosphatidyl-1D-myo-inositol (1-16:1, 2-16:1)  (endoplasmic reticulum membrane)
   Genes: SAC1 [C5DC84_LACTC]

72. PI 4-P phosphatase (1-18:0, 2-16:1), ER membrane, EC 3.1.3.-
   H2O + 1-phosphatidyl-1D-myo-inositol 4-phosphate (1-18:0, 2-16:1) → phosphate + 1-phosphatidyl-1D-myo-inositol (1-18:0, 2-16:1)  (endoplasmic reticulum membrane)
   Genes: SAC1 [C5DC84_LACTC]

73. PI 4-P phosphatase (1-18:1, 2-16:1), ER membrane, EC 3.1.3.-
   H2O + 1-phosphatidyl-1D-myo-inositol 4-phosphate (1-18:1, 2-16:1) → phosphate + 1-phosphatidyl-1D-myo-inositol (1-18:1, 2-16:1)  (endoplasmic reticulum membrane)
   Genes: SAC1 [C5DC84_LACTC]

74. PI 4-P phosphatase (1-16:0, 2-18:1), ER membrane, EC 3.1.3.-
   H2O + 1-phosphatidyl-1D-myo-inositol 4-phosphate (1-16:0, 2-18:1) → phosphate + 1-phosphatidyl-1D-myo-inositol (1-16:0, 2-18:1)  (endoplasmic reticulum membrane)
   Genes: SAC1 [C5DC84_LACTC]

75. PI 4-P phosphatase (1-16:1, 2-18:1), ER membrane, EC 3.1.3.-
   H2O + 1-phosphatidyl-1D-myo-inositol 4-phosphate (1-16:1, 2-18:1) → phosphate + 1-phosphatidyl-1D-myo-inositol (1-16:1, 2-18:1)  (endoplasmic reticulum membrane)
   Genes: SAC1 [C5DC84_LACTC]

76. PI 4-P phosphatase (1-18:0, 2-18:1), ER membrane, EC 3.1.3.-
   H2O + 1-phosphatidyl-1D-myo-inositol 4-phosphate (1-18:0, 2-18:1) → phosphate + 1-phosphatidyl-1D-myo-inositol (1-18:0, 2-18:1)  (endoplasmic reticulum membrane)
   Genes: SAC1 [C5DC84_LACTC]

77. PI 4-P phosphatase (1-18:1, 2-18:1), ER membrane, EC 3.1.3.-
   H2O + 1-phosphatidyl-1D-myo-inositol 4-phosphate (1-18:1, 2-18:1) → phosphate + 1-phosphatidyl-1D-myo-inositol (1-18:1, 2-18:1)  (endoplasmic reticulum membrane)
   Genes: SAC1 [C5DC84_LACTC]

78. PI 3,5-P2 phosphatase (1-16:0, 2-16:1), cell envelope, EC 3.1.3.-, 3.1.3.36
   H2O + 1-phosphatidyl-1D-myo-inositol 3,5-bisphosphate (1-16:0, 2-16:1) → 1-phosphatidyl-1D-myo-inositol 3-phosphate (1-16:0, 2-16:1) + phosphate  (cell envelope)
   Genes: INP52 [C5DJ29_LACTC] or INP53 [YOR109W]

79. PI 3-P phosphatase (1-16:0, 2-16:1), cell envelope, EC 3.1.3.-, 3.1.3.36
   H2O + 1-phosphatidyl-1D-myo-inositol 3-phosphate (1-16:0, 2-16:1) → 1-phosphatidyl-1D-myo-inositol (1-16:0, 2-16:1) + phosphate  (cell envelope)
   Genes: INP52 [C5DJ29_LACTC] or INP53 [YOR109W]

80. phosphatidylinositol 4-kinase (1-16:0, 2-16:1), cell envelope, EC 2.7.1.67
   ATP + 1-phosphatidyl-1D-myo-inositol (1-16:0, 2-16:1) → H+ + ADP + 1-phosphatidyl-1D-myo-inositol 4-phosphate (1-16:0, 2-16:1)  (cell envelope)
   Genes: LSB6 [C5DG90_LACTC] or STT4 [C5DGA2_LACTC]

81. PI 4-P 5-kinase (1-16:0, 2-16:1), cell envelope, EC 2.7.1.68
   ATP + 1-phosphatidyl-1D-myo-inositol 4-phosphate (1-16:0, 2-16:1) → H+ + ADP + 1-phosphatidyl-1D-myo-inositol 4,5-bisphosphate (1-16:0, 2-16:1)  (cell envelope)
   Genes: MSS4 [C5DKW2_LACTC]

82. PI 4,5-P2 phosphatase (1-16:0, 2-16:1), cell envelope, EC 3.1.3.-, 3.1.3.36
   1-phosphatidyl-1D-myo-inositol 4,5-bisphosphate (1-16:0, 2-16:1) + H2O → 1-phosphatidyl-1D-myo-inositol 4-phosphate (1-16:0, 2-16:1) + phosphate  (cell envelope)
   Genes: INP51 [YIL002C] or INP52 [C5DJ29_LACTC] or INP53 [YOR109W]

83. PI 4-P phosphatase (1-16:0, 2-16:1), cell envelope, EC 3.1.3.-, 3.1.3.36
   1-phosphatidyl-1D-myo-inositol 4-phosphate (1-16:0, 2-16:1) + H2O → 1-phosphatidyl-1D-myo-inositol (1-16:0, 2-16:1) + phosphate  (cell envelope)
   Genes: INP52 [C5DJ29_LACTC] or INP53 [YOR109W]

84. PI 3,5-P2 phosphatase (1-16:1, 2-16:1), cell envelope, EC 3.1.3.-, 3.1.3.36
   H2O + 1-phosphatidyl-1D-myo-inositol 3,5-bisphosphate (1-16:1, 2-16:1) → phosphate + 1-phosphatidyl-1D-myo-inositol 3-phosphate (1-16:1, 2-16:1)  (cell envelope)
   Genes: INP52 [C5DJ29_LACTC] or INP53 [YOR109W]

85. PI 3-P phosphatase (1-16:1, 2-16:1), cell envelope, EC 3.1.3.-, 3.1.3.36
   H2O + 1-phosphatidyl-1D-myo-inositol 3-phosphate (1-16:1, 2-16:1) → 1-phosphatidyl-1D-myo-inositol (1-16:1, 2-16:1) + phosphate  (cell envelope)
   Genes: INP52 [C5DJ29_LACTC] or INP53 [YOR109W]

86. phosphatidylinositol 4-kinase (1-16:1, 2-16:1), cell envelope, EC 2.7.1.67
   ATP + 1-phosphatidyl-1D-myo-inositol (1-16:1, 2-16:1) → H+ + ADP + 1-phosphatidyl-1D-myo-inositol 4-phosphate (1-16:1, 2-16:1)  (cell envelope)
   Genes: LSB6 [C5DG90_LACTC] or STT4 [C5DGA2_LACTC]

87. PI 4-P 5-kinase (1-16:1, 2-16:1), cell envelope, EC 2.7.1.68
   ATP + 1-phosphatidyl-1D-myo-inositol 4-phosphate (1-16:1, 2-16:1) → H+ + ADP + 1-phosphatidyl-1D-myo-inositol 4,5-bisphosphate (1-16:1, 2-16:1)  (cell envelope)
   Genes: MSS4 [C5DKW2_LACTC]

88. PI 4,5-P2 phosphatase (1-16:1, 2-16:1), cell envelope, EC 3.1.3.-, 3.1.3.36
   1-phosphatidyl-1D-myo-inositol 4,5-bisphosphate (1-16:1, 2-16:1) + H2O → 1-phosphatidyl-1D-myo-inositol 4-phosphate (1-16:1, 2-16:1) + phosphate  (cell envelope)
   Genes: INP51 [YIL002C] or INP52 [C5DJ29_LACTC] or INP53 [YOR109W]

89. PI 4-P phosphatase (1-16:1, 2-16:1), cell envelope, EC 3.1.3.-, 3.1.3.36
   1-phosphatidyl-1D-myo-inositol 4-phosphate (1-16:1, 2-16:1) + H2O → 1-phosphatidyl-1D-myo-inositol (1-16:1, 2-16:1) + phosphate  (cell envelope)
   Genes: INP52 [C5DJ29_LACTC] or INP53 [YOR109W]

90. PI 3,5-P2 phosphatase (1-18:0, 2-16:1), cell envelope, EC 3.1.3.-, 3.1.3.36
   H2O + 1-phosphatidyl-1D-myo-inositol 3,5-bisphosphate (1-18:0, 2-16:1) → phosphate + 1-phosphatidyl-1D-myo-inositol 3-phosphate (1-18:0, 2-16:1)  (cell envelope)
   Genes: INP52 [C5DJ29_LACTC] or INP53 [YOR109W]

91. PI 3-P phosphatase (1-18:0, 2-16:1), cell envelope, EC 3.1.3.-, 3.1.3.36
   H2O + 1-phosphatidyl-1D-myo-inositol 3-phosphate (1-18:0, 2-16:1) → 1-phosphatidyl-1D-myo-inositol (1-18:0, 2-16:1) + phosphate  (cell envelope)
   Genes: INP52 [C5DJ29_LACTC] or INP53 [YOR109W]

92. phosphatidylinositol 4-kinase (1-18:0, 2-16:1), cell envelope, EC 2.7.1.67
   ATP + 1-phosphatidyl-1D-myo-inositol (1-18:0, 2-16:1) → H+ + ADP + 1-phosphatidyl-1D-myo-inositol 4-phosphate (1-18:0, 2-16:1)  (cell envelope)
   Genes: LSB6 [C5DG90_LACTC] or STT4 [C5DGA2_LACTC]

93. PI 4-P 5-kinase (1-18:0, 2-16:1), cell envelope, EC 2.7.1.68
   ATP + 1-phosphatidyl-1D-myo-inositol 4-phosphate (1-18:0, 2-16:1) → H+ + ADP + 1-phosphatidyl-1D-myo-inositol 4,5-bisphosphate (1-18:0, 2-16:1)  (cell envelope)
   Genes: MSS4 [C5DKW2_LACTC]

94. PI 4,5-P2 phosphatase (1-18:0, 2-16:1), cell envelope, EC 3.1.3.-, 3.1.3.36
   1-phosphatidyl-1D-myo-inositol 4,5-bisphosphate (1-18:0, 2-16:1) + H2O → 1-phosphatidyl-1D-myo-inositol 4-phosphate (1-18:0, 2-16:1) + phosphate  (cell envelope)
   Genes: INP51 [YIL002C] or INP52 [C5DJ29_LACTC] or INP53 [YOR109W]

95. PI 4-P phosphatase (1-18:0, 2-16:1), cell envelope, EC 3.1.3.-, 3.1.3.36
   1-phosphatidyl-1D-myo-inositol 4-phosphate (1-18:0, 2-16:1) + H2O → 1-phosphatidyl-1D-myo-inositol (1-18:0, 2-16:1) + phosphate  (cell envelope)
   Genes: INP52 [C5DJ29_LACTC] or INP53 [YOR109W]

96. PI 3,5-P2 phosphatase (1-18:1, 2-16:1), cell envelope, EC 3.1.3.-, 3.1.3.36
   H2O + 1-phosphatidyl-1D-myo-inositol 3,5-bisphosphate (1-18:1, 2-16:1) → phosphate + 1-phosphatidyl-1D-myo-inositol 3-phosphate (1-18:1, 2-16:1)  (cell envelope)
   Genes: INP52 [C5DJ29_LACTC] or INP53 [YOR109W]

97. PI 3-P phosphatase (1-18:1, 2-16:1), cell envelope, EC 3.1.3.-, 3.1.3.36
   H2O + 1-phosphatidyl-1D-myo-inositol 3-phosphate (1-18:1, 2-16:1) → 1-phosphatidyl-1D-myo-inositol (1-18:1, 2-16:1) + phosphate  (cell envelope)
   Genes: INP52 [C5DJ29_LACTC] or INP53 [YOR109W]

98. phosphatidylinositol 4-kinase (1-18:1, 2-16:1), cell envelope, EC 2.7.1.67
   ATP + 1-phosphatidyl-1D-myo-inositol (1-18:1, 2-16:1) → H+ + ADP + 1-phosphatidyl-1D-myo-inositol 4-phosphate (1-18:1, 2-16:1)  (cell envelope)
   Genes: LSB6 [C5DG90_LACTC] or STT4 [C5DGA2_LACTC]

99. PI 4-P 5-kinase (1-18:1, 2-16:1), cell envelope, EC 2.7.1.68
   ATP + 1-phosphatidyl-1D-myo-inositol 4-phosphate (1-18:1, 2-16:1) → H+ + ADP + 1-phosphatidyl-1D-myo-inositol 4,5-bisphosphate (1-18:1, 2-16:1)  (cell envelope)
   Genes: MSS4 [C5DKW2_LACTC]

100. PI 4,5-P2 phosphatase (1-18:1, 2-16:1), cell envelope, EC 3.1.3.-, 3.1.3.36
   1-phosphatidyl-1D-myo-inositol 4,5-bisphosphate (1-18:1, 2-16:1) + H2O → 1-phosphatidyl-1D-myo-inositol 4-phosphate (1-18:1, 2-16:1) + phosphate  (cell envelope)
   Genes: INP51 [YIL002C] or INP52 [C5DJ29_LACTC] or INP53 [YOR109W]

101. PI 4-P phosphatase (1-18:1, 2-16:1), cell envelope, EC 3.1.3.-, 3.1.3.36
   1-phosphatidyl-1D-myo-inositol 4-phosphate (1-18:1, 2-16:1) + H2O → 1-phosphatidyl-1D-myo-inositol (1-18:1, 2-16:1) + phosphate  (cell envelope)
   Genes: INP52 [C5DJ29_LACTC] or INP53 [YOR109W]

102. PI 3,5-P2 phosphatase (1-16:0, 2-18:1), cell envelope, EC 3.1.3.-, 3.1.3.36
   H2O + 1-phosphatidyl-1D-myo-inositol 3,5-bisphosphate (1-16:0, 2-18:1) → phosphate + 1-phosphatidyl-1D-myo-inositol 3-phosphate (1-16:0, 2-18:1)  (cell envelope)
   Genes: INP52 [C5DJ29_LACTC] or INP53 [YOR109W]